L-serine biosynthesis in Hydrogenophaga intermedia

Class: Amino-acid biosynthesis. Proteins placed by automatic annotation (unreviewed entries).

Sub-pathway: L-serine from 3-phospho-D-glycerate
Step 2 of 3: phosphoserine transaminase (EC 2.6.1.52). Genes: serC (BN948_03745, A0A1L1PH92)
  O-phospho-L-serine + 2-oxoglutarate = 3-phosphooxypyruvate + L-glutamate [RHEA:14329]
  4-(phosphooxy)-L-threonine + 2-oxoglutarate = (R)-3-hydroxy-2-oxo-4-phosphooxybutanoate + L-glutamate [RHEA:16573]
Step 3 of 3: phosphoserine phosphatase (EC 3.1.3.3). Genes: BN948_00870 (A0A1L1PHK9)
  O-phospho-D-serine + H2O = D-serine + phosphate [RHEA:24873]
  O-phospho-L-serine + H2O = L-serine + phosphate [RHEA:21208]
